RNA processing > pre-mRNA splicing > U12-type-intron-specific minor spliceosome > U11/U12 small nuclear ribonucleoprotein particle (snRNP) > protein factor (U11/U12-20K)
Elaeis guineensis, MapMan bin assignment (PLAZA 5.0)

Identifier: 16.2.4.2.1
Parent bin: RNA processing > pre-mRNA splicing > U12-type-intron-specific minor spliceosome > U11/U12 small nuclear ribonucleoprotein particle (snRNP)

Genes assigned to this bin (1):
- p5.00_sc00033_p0198
